Cytokinins-O-glucoside biosynthesis

Organism: Nicotiana attenuata
Source: Plant Reactome R-NAT-1119473; GO: cytokinin biosynthetic process (GO:0009691)

Inferred computationally, by protein orthology, from the curated rice pathway; names of forms and residue numbers follow that pathway's proteins.

Parent pathway: Hormone signaling, transport, and metabolism

Steps (the source gives no order):

Step 1. trans-zeatin+UDP-D-glucose->trans-zeatin-O-glucoside+UDP
trans-zeatin + UDP-Glc => trans-zeatin-O-glucoside + UDP
Takes place in: cytosol
Enzyme or catalyst: Trans-zeatin O-beta-D-glucosyltransferase, trans-zeatin O-beta-D-glucosyltransferase activity (EC 2.4.1.203)
Where:
  UDP-Glc = UDP-alpha-D-glucose(2-)
  Trans-zeatin O-beta-D-glucosyltransferase = any of UGT76E11, Homologues of cytokinin-N-glucosyltransferase (LOC_OS07G13800.1), Homologues of cytokinin-O-glucosyltransferase 2 (LOC_OS04G25800.1), UGT73D1_1
  Homologues of cytokinin-N-glucosyltransferase (LOC_OS07G13800.1) = any of UGT76E4, UGT76E11
  Homologues of cytokinin-O-glucosyltransferase 2 (LOC_OS04G25800.1) = any of A4A49_28989, LOC109244139, A4A49_63383, A4A49_61221, BCAT3_3, A4A49_61187, A4A49_56944

Step 2. dihydrozeatin+UDP-D-glucose->dihydrozeatin-O-glucoside+UDP
dihydrozeatin + UDP-Glc => dihydrozeatin-O-glucoside + UDP
Takes place in: cytosol
Enzyme or catalyst: Trans-zeatin O-beta-D-glucosyltransferase, glycosyltransferase activity (EC 2.4)

Step 3. cis-zeatin+UDP-D-glucose->cis-zeatin-O-glucoside+UDP
cis-zeatin + UDP-Glc => cis-zeatin-O-glucoside + UDP
Takes place in: cytosol
Enzyme or catalyst: Cis-zeatin O-beta-D-glucosyltransferase, cis-zeatin O-beta-D-glucosyltransferase activity (EC 2.4.1.215)
Where:
  Cis-zeatin O-beta-D-glucosyltransferase = any of Homologues of cytokinin-N-glucosyltransferase (LOC_OS07G13800.1), Homologues of cytokinin-O-glucosyltransferase 2 (LOC_OS04G25800.1), UGT73D1_1

Step 4. dihydrozeatin-9-N-glucoside+UDP-D-glucose->dihydrozeatin-9-N-glucoside-O-glucoside+UDP
dihydrozeatin-9-N-glucoside + UDP-Glc => dihydrozeatin-9-N-glucoside-O-glucoside + UDP
Takes place in: cytosol
Enzyme or catalyst: Trans-zeatin O-beta-D-glucosyltransferase, glycosyltransferase activity (EC 2.4)
Where:
  dihydrozeatin-9-N-glucoside = 9-(alpha-D-glucosyl)dihydrozeatin

Members (10): A4A49_28989, A4A49_56944, A4A49_61187, A4A49_61221, A4A49_63383, BCAT3_3, LOC109244139, UGT73D1_1, UGT76E11, UGT76E4